Organism: Olsenella porci. Proteins placed by automatic annotation (unreviewed entries).

Sub-pathway: UMP from uracil
Step 1 of 1: uracil phosphoribosyltransferase (EC 2.4.2.9). Genes: upp (FYJ68_00070, A0A6N7XKM7)
  UMP + diphosphate = 5-phospho-alpha-D-ribose 1-diphosphate + uracil [RHEA:13017]

Pathway: UMP biosynthesis via salvage pathway (pyrimidine metabolism) in Olsenella porci.
